Organism: Cylindrospermopsis curvispora GIHE-G1. Proteins placed by automatic annotation (unreviewed entries).

Other members. Genes: IAR63_07740 (A0A7H0F497)

Pathway: glycogen metabolism (glycan biosynthesis) in Cylindrospermopsis curvispora GIHE-G1.
